Organism: Zea mays Tzi8
Source: MaizeGDB_E2P2_Tzi8 E2P2 pathway table (computationally predicted pathway/genome database)

Steps:
1. acetyl-CoA + 3-methyl-2-oxobutanoate + H2O => (2S)-2-isopropylmalate + coenzyme A + H+ (EC 2.3.3.13)
   enzyme: 2-isopropylmalate synthase, encoded by Zm00042ab027490, Zm00042ab069530, Zm00042ab095720, Zm00042ab133620, Zm00042ab204850, Zm00042ab243440, Zm00042ab310950, Zm00042ab384400, Zm00042ab423670
2. (2S)-2-isopropylmalate <=> 2-isopropylmaleate + H2O (EC 4.2.1.33)
   no enzyme is linked to this step in the database
3. 2-isopropylmaleate + H2O <=> (2R,3S)-3-isopropylmalate (EC 4.2.1.33)
   no enzyme is linked to this step in the database
4. (2R,3S)-3-isopropylmalate + NAD+ => (2S)-2-isopropyl-3-oxosuccinate + NADH + H+ (EC 1.1.1.85)
   no enzyme is linked to this step in the database
5. H+ + (2S)-2-isopropyl-3-oxosuccinate => 4-methyl-2-oxopentanoate + CO2 (spontaneous)
6. L-glutamate + 4-methyl-2-oxopentanoate <=> L-leucine + 2-oxoglutarate (EC 2.6.1.6, 2.6.1.42)
   no enzyme is linked to this step in the database

Genes (9): Zm00042ab027490, Zm00042ab069530, Zm00042ab095720, Zm00042ab133620, Zm00042ab204850, Zm00042ab243440, Zm00042ab310950, Zm00042ab384400, Zm00042ab423670

Pathway name: L-leucine biosynthesis

Identifier: LEUSYN-PWY
Pathway class: L-leucine Biosynthesis
Linked pathways: 3-methyl-2-oxobutanoate -> L-valine biosynthesis
Evidence in the reference record: experimental

Summary (from the reference record of this pathway):
All three branched-chain amino acids, leucine, isoleucine and valine, are essential amino acids, which human and animals must obtain from their diet. The biosynthesis pathways in plants are largely inferred from microbial pathways. Valine and leucine are both derived from pyruvate. Their biosynthesis shares the same initial steps. On the other hand, isoleucine is derived from threonine. However, the isoleucine biosynthesis pathway is almost parallel to valine biosynthesis, except for its first step which involves a threonine deaminase. These two pathways share four common enzymes, each enzyme has dual substrate specificity. Many steps in the branched-chain amino acid biosynthesis pathways are commercially significant targets for herbicides. They include threonine deaminase, acetolactate synthase, and ketol-acid reductoisomerase. This pathway occurs in plastids.
